D-glucarate degradation in Litorivicinus lipolyticus

Class: Carbohydrate acid metabolism. Proteins placed by automatic annotation (unreviewed entries).

Sub-pathway: 2,5-dioxopentanoate from D-glucarate
Step 2 of 2: 5-dehydro-4-deoxyglucarate dehydratase (EC 4.2.1.41). Genes: kdgD (GH975_07770, A0A5Q2QEN8)
  5-dehydro-4-deoxy-D-glucarate + H(+) = 2,5-dioxopentanoate + CO2 + H2O [RHEA:24608]
